Organism: Physcomitrium patens
Source: MapMan bin assignment (MapMan store resource 542)

Regulatory protein (3):
pp3c7_26560v3.1, pp3c1_6130v3.1, pp3c2_30970v3.1

Regulatory protein (4):
pp3c1_30090v3.1, pp3c1_30130v3.1, pp3c2_11210v3.1, pp3c2_11250v3.1

Chaperone (6):
pp3c5_6070v3.1, pp3c5_7880v3.2, pp3c5_7920v3.1, pp3c6_23240v3.1, pp3s42_340v3.1, pp3s42_344v3.1

MapMan bin: RNA processing > RNA homeostasis > mRNA quality control
Identifier: 16.4.1
Parent bin: RNA processing > RNA homeostasis
Child terms with annotated genes: RNA processing > RNA homeostasis > mRNA quality control > regulatory protein (RGG) (3); RNA processing > RNA homeostasis > mRNA quality control > regulatory protein (LARP6) (4); RNA processing > RNA homeostasis > mRNA quality control > RNA chaperone (CSP) (6)
